Lipopolysaccharide biosynthesis in Agitococcus lubricus

Class: Bacterial outer membrane biogenesis. Proteins placed by automatic annotation (unreviewed entries).

Member: 3-deoxy-8-phosphooctulonate synthase (EC 2.5.1.55). Genes: kdsA (C8N29_11392, A0A2T5IWQ2)
  D-arabinose 5-phosphate + phosphoenolpyruvate + H2O = 3-deoxy-alpha-D-manno-2-octulosonate-8-phosphate + phosphate [RHEA:14053]
Member: Kdo2-lipid IVA acyltransferase (EC 2.3.1.241). Genes: lpxL (C8N29_10461, A0A2T5J0Y2)
  an alpha-Kdo-(2->4)-alpha-Kdo-(2->6)-lipid IVA + a fatty acyl-[ACP] = an alpha-Kdo-(2->4)-alpha-Kdo-(2->6)-(acyl)-lipid IVA + holo-[ACP] [RHEA:69396]
